Nucleotide metabolism

Organism: Gallus gallus
Source: Reactome R-GGA-15869; GO: nucleobase-containing small molecule metabolic process (GO:0055086)

Inferred computationally, by protein orthology, from the curated human pathway; names of forms and residue numbers follow that pathway's proteins.

Evidence (PubMed): 8283301, 20494131, 17266529

Parent pathway: Metabolism
Child pathways:
- Nucleotide catabolism
- Nucleotide biosynthesis
- Nucleotide salvage
- Interconversion of nucleotide di- and triphosphates

Genes (sub-pathways included) (81): ADA, ADAL, ADK, ADPRM, ADSL, ADSS1, ADSS2, AK1, AK2, AK4, AK5, AK6, AK7, AK8, AK9, AMPD1, AMPD2, AMPD3, APRT, ATIC, CAD, CDA, CMPK1, CTPS1, CTPS2, DCTD, DGUOK, DHODH, DPYD, DPYS, DTYMK, DUT, ENTPD1, ENTPD2, ENTPD3, ENTPD4, ENTPD5, ENTPD6, ENTPD7, ENTPD8, GART, GDA, GLRX, GMPR2, GMPS, GSR, GUK1, IMPDH2, ITPA, LOC121109235, LOC769866, NME2, NME6, NT5C1A, NT5C1B, NT5C2, NT5C3A, NT5E, NT5M, NUDT1, NUDT13, NUDT15, NUDT5, NUDT9, PAICS, PPAT, PUDP, SAMHD1, TK1, TK2, TXN, TXNRD1, TYMS, UCK1, UCK2, UCKL1, UMPS, UPB1, UPP1, UPP2, XDH